Aminoacyl-tRNA biosynthesis - Pistacia vera (pistachio)
KEGG pathway pvy00970
Organism: Pistacia vera (pistachio) (Eukaryotes > Plants > Eudicots > Sumac family)
Derived from the reference map by orthology, which does not show that the pathway is active here.
Class: Genetic Information Processing > Translation

[Reactions]
  L-Asparaginyl-tRNA(Asn) => L-Aspartyl-tRNA(Asn). L-Asparaginyl-tRNA(Asn) + L-Glutamate + Orthophosphate + ADP <=> L-Aspartyl-tRNA(Asn) + L-Glutamine + ATP + H2O (R04212, EC 6.3.5.6). Catalysed by aspartyl-tRNA(Asn)/glutamyl-tRNA(Gln) amidotransferase subunit A: 116144598, 116145076; aspartyl-tRNA(Asn)/glutamyl-tRNA(Gln) amidotransferase subunit B: 116109053; aspartyl-tRNA(Asn)/glutamyl-tRNA(Gln) amidotransferase subunit C: 116133606.
  Glutaminyl-tRNA => L-Glutamyl-tRNA(Gln). Glutaminyl-tRNA + L-Glutamate + Orthophosphate + ADP <=> L-Glutamyl-tRNA(Gln) + L-Glutamine + ATP + H2O (R03905, EC 6.3.5.7). Catalysed by aspartyl-tRNA(Asn)/glutamyl-tRNA(Gln) amidotransferase subunit A: 116144598, 116145076; aspartyl-tRNA(Asn)/glutamyl-tRNA(Gln) amidotransferase subunit B: 116109053; aspartyl-tRNA(Asn)/glutamyl-tRNA(Gln) amidotransferase subunit C: 116133606.
  L-Glutamate => L-Glutamyl-tRNA(Glu). tRNA(Glu) + L-Glutamate + ATP <=> L-Glutamyl-tRNA(Glu) + Diphosphate + AMP (R05578, EC 6.1.1.17). Catalysed by glutamyl-tRNA synthetase: 116125835, 116144815.

[Other genes on the map]
  trnA-UGC (33127476): tRNA-Ala [K14218]
  trnA-UGC (33127500): tRNA-Ala [K14218]
  trnR-ACG (33127549): tRNA-Arg [K14219]
  trnR-UCU (33127565): tRNA-Arg [K14219]
  trnR-ACG (33127588): tRNA-Arg [K14219]
  trnN-GUU (33127535): tRNA-Asn [K14220]
  trnN-GUU (33127578): tRNA-Asn [K14220]
  trnD-GUC (33127558): tRNA-Asp [K14221]
  trnC-GCA (33127473): tRNA-Cys [K14222]
  trnQ-UUG (33127496): tRNA-Gln [K14223]
  trnE-UUC (33127568): tRNA-Glu [K14224]
  trnG-UCC (33127542): tRNA-Gly [K14225]
  trnH-GUG (33127491): tRNA-His [K14226]
  trnI-GAU (33127489): tRNA-Ile [K14227]
  trnI-GAU (33127506): tRNA-Ile [K14227]
  trnL-CAA (33127479): tRNA-Leu [K14228]
  trnL-UAG (33127544): tRNA-Leu [K14228]
  trnL-CAA (33127567): tRNA-Leu [K14228]
  trnL-UAA (33127581): tRNA-Leu [K14228]
  trnT-GGU (33127511): tRNA-Thr [K14230]
  trnI-CAU (33127534): tRNA-Ile [K14230]
  trnI-CAU (33127561): tRNA-Ile [K14230]
  trnfM-CAU (33127590): tRNA-Met [K14230]
  trnF-GAA (33127597): tRNA-Phe [K14231]
  trnP-UGG (33127583): tRNA-Pro [K14232]
  trnS-GGA (33127483): tRNA-Ser [K14233]
  trnS-UGA (33127499): tRNA-Ser [K14233]
  trnS-GCU (33127556): tRNA-Ser [K14233]
  trnT-UGU (33127513): tRNA-Thr [K14234]
  trnM-CAU (33127580): tRNA-Met [K14234]
  trnW-CCA (33127554): tRNA-Trp [K14235]
  trnY-GUA (33127573): tRNA-Tyr [K14236]
  trnV-GAC (33127490): tRNA-Val [K14237]
  trnV-UAC (33127527): tRNA-Val [K14237]
  trnV-GAC (33127593): tRNA-Val [K14237]
